Organism: Vagococcus entomophilus. Proteins placed by automatic annotation (unreviewed entries).

Sub-pathway: CoA from (R)-pantothenate
Step 1 of 5: pantothenate kinase (EC 2.7.1.33). Genes: coaA (CBF30_07610, A0A430AGV8)
  (R)-pantothenate + ATP = (R)-4'-phosphopantothenate + ADP + H(+) [RHEA:16373]
Step 4 of 5: pantetheine-phosphate adenylyltransferase (EC 2.7.7.3). Genes: coaD (CBF30_11395, A0A430AEQ4)
  (R)-4'-phosphopantetheine + ATP + H(+) = 3'-dephospho-CoA + diphosphate [RHEA:19801]
Step 5 of 5: dephospho-CoA kinase (EC 2.7.1.24). Genes: coaE (CBF30_03950, A0A430AJV6)
  3'-dephospho-CoA + ATP = ADP + CoA + H(+) [RHEA:18245]

Pathway: coenzyme A biosynthesis (cofactor biosynthesis) in Vagococcus entomophilus.
